Organism: Phyllostachys edulis
Source: MapMan bin assignment (PLAZA 5.0)

Genes assigned to this bin (50):
PH02Gene01748, PH02Gene01771, PH02Gene03090, PH02Gene05312, PH02Gene08121, PH02Gene08938, PH02Gene08939, PH02Gene09194, PH02Gene12083, PH02Gene12110, PH02Gene12427, PH02Gene12765, PH02Gene14233, PH02Gene15453, PH02Gene16414, PH02Gene16473, PH02Gene16598, PH02Gene17438, PH02Gene17639, PH02Gene17972, PH02Gene19068, PH02Gene21781, PH02Gene22019, PH02Gene23806, PH02Gene23985,
PH02Gene26505, PH02Gene28171, PH02Gene28481, PH02Gene29364, PH02Gene32754, PH02Gene32783, PH02Gene34335, PH02Gene36140, PH02Gene37003, PH02Gene37200, PH02Gene37387, PH02Gene40148, PH02Gene40368, PH02Gene40423, PH02Gene40424, PH02Gene41442, PH02Gene41444, PH02Gene41445, PH02Gene43347, PH02Gene47195, PH02Gene47464, PH02Gene47801, PH02Gene47873, PH02Gene48788, PH02Gene50277

MapMan bin: Solute transport > carrier-mediated transport > APC superfamily > potassium cation transporter (HAK/KUP/KT)
Identifier: 24.2.3.11
Parent bin: Solute transport > carrier-mediated transport > APC superfamily
